Protein modification > glycosylation > O-linked glycosylation > serine/threonine O-linked glycosylation > O-fucosyltransferase (SPY)
Digitaria exilis, MapMan bin assignment (PLAZA 5.0)

Identifier: 18.1.2.2.1
Parent bin: Protein modification > glycosylation > O-linked glycosylation > serine/threonine O-linked glycosylation

Genes assigned to this bin (3):
- Dexi6A01G0020740
- Dexi6B01G0019730
- DexiUA01G0007120
